Organism: Ruania alkalisoli RN3S43, genome GCF_014960965.1 (Actinomycetota); 1 of 9 orthologous groups of one pathway present.

- LpxP, Palmitoleoyl-ACP: Kdo2-lipid-IV acyltransferase (COG1560; EC 2.3.1.242): IM660_RS10065 (WP_193495180.1, 321 aa)
  (9Z)-hexadecenoyl-[ACP] + alpha-Kdo-(2->4)-alpha-Kdo-(2->6)-lipid IVA (E. coli) = (9Z)-hexadecenoyl-(Kdo)2-lipid IVA (E. coli) + holo-[ACP]
Not found in this genome: LpxA (COG1043), LpxC (COG0774), LpxD (COG1044), LpxB (COG0763), LpxK (COG1663), KdsA (COG2877), KdsB (COG1212), KdtA (COG1519)

Pathway or system: Lipid A biosynthesis.
